L-phenylalanine degradation in Pseudoduganella dura

Class: Amino-acid degradation. Proteins placed by automatic annotation (unreviewed entries).

Sub-pathway: acetoacetate and fumarate from L-phenylalanine
Step 4 of 6: homogentisate 1,2-dioxygenase (EC 1.13.11.5). Genes: hmgA (GJV26_26335, A0A6I3XQ62)
  homogentisate + O2 = 4-maleylacetoacetate + H(+) [RHEA:15449]

Not placed at a step:
Other members. Genes: fahA (GJV26_26330, A0A6I3XN15)
